Organism: Schrenkiella parvula
Source: MapMan bin assignment (PLAZA 5.0)

Genes assigned to this bin (1):
- Sp4g27730

MapMan bin: Protein translocation > peroxisome > PEX19 insertion system > PEX3-recruiting component PEX16
Identifier: 23.4.2.3
Parent bin: Protein translocation > peroxisome > PEX19 insertion system
